Primary bile acid biosynthesis in Pseudomonas kurunegalensis
Subsystem of 485880.11 (emmamglass/ProbioticsAndWomensHealth), a genome-scale metabolic model of Pseudomonas kurunegalensis. It holds 5 reactions and 3 genes.
The model file names no subsystems; reactions are grouped by the subsystem or pathway that their identifiers have in BiGG, VMH, KEGG or MetaCyc, so a group may be only a fragment of its pathway.
Gene identifiers with a prefix, such as rmr:Rmar_2199, appear to be sequence matches in KEGG and can belong to other species.

1. 3alpha,7alpha-dihydroxy-5beta-cholestanoyl-CoA 25-epimerase, EC 5.1.99.4
   (25R)-3alpha,7alpha-Dihydroxy-5beta-cholestanoyl-CoA <=> (25S)-3alpha,7alpha-Dihydroxy-5beta-cholestanoyl-CoA  (cytosol)
   Genes: rmr:Rmar_2199 or chre:IE160_04125

2. 3alpha,7alpha,12alpha-trihydroxy-5beta-cholestan-26-oyl-CoA25-epimerase, EC 5.1.99.4
   (25R)-3alpha,7alpha,12alpha-Trihydroxy-5beta-cholestan-26-oyl-CoA <=> (25S)-3alpha,7alpha,12alpha-Trihydroxy-5beta-cholestan-26-oyl-CoA  (cytosol)
   Genes: rmr:Rmar_2199 or chre:IE160_04125

3. 3Alpha,7Alpha,24-Trihydroxy-5Beta-Cholestanoyl-Coa Hydro-Lyase [3Alpha,7Alpha-Dihydroxy-5Beta-Cholest-24-Enoyl-Coa-Forming], EC 4.2.1.107
   3alpha,7alpha-Dihydroxy-5beta-cholest-24-enoyl-CoA + H2O <=> 3alpha,7alpha,24-Trihydroxy-5beta-cholestanoyl-CoA  (cytosol)
   Genes: pcay:FRD00_09620

4. (24R,25R)-3alpha,7alpha,12alpha,24-tetrahydroxy-5beta-cholestanoyl-CoA hydro-lyase, EC 4.2.1.107
   (24R,25R)-3alpha,7alpha,12alpha,24-Tetrahydroxy-5beta-cholestan-26- oyl-CoA <=> 3alpha,7alpha,12alpha-Trihydroxy-5beta-cholest-24-enoyl-CoA + H2O  (cytosol)
   Genes: pcay:FRD00_09620

5. 3alpha,7alpha,12alpha,24-tetrahydroxy-5beta-cholestanoyl-CoA:NAD+ oxidoreductase, EC 1.1.1.35
   NAD + (24R,25R)-3alpha,7alpha,12alpha,24-Tetrahydroxy-5beta-cholestan-26- oyl-CoA <=> 3alpha,7alpha,12alpha-Trihydroxy-5beta-24-oxocholestanoyl-CoA + NADH + H+  (cytosol)
   Genes: pcay:FRD00_09620

Genes: rmr:Rmar_2199, chre:IE160_04125, pcay:FRD00_09620